Polypeptide chain elongation in Rhizobium giardinii

Class: Protein biosynthesis. Proteins placed by automatic annotation (unreviewed entries).

Other members. Genes: efp (GGD55_002013, A0A7W8U9I6), efp (GGD55_000018, A0A7W8X6F6)
